A KEGG organism pathway
Organism: Myotis myotis (greater mouse-eared bat) (Eukaryotes > Animals > Mammals > Chiroptera)
Genes are placed on KEGG's reference pathway by orthology. The organism may not use every step.

## Reaction sequence 1 (genes listed for only part of it)
Step 1: L-Histidine => Urocanate. L-Histidine <=> Urocanate + Ammonia (R01168, EC 4.3.1.3). Catalysed by histidine ammonia-lyase: HAL (118649432).
Step 2: Urocanate => 4-Imidazolone-5-propanoate. 4-Imidazolone-5-propanoate <=> Urocanate + H2O (R02914, EC 4.2.1.49). Catalysed by urocanate hydratase: UROC1 (118663471).
Step 3: 4-Imidazolone-5-propanoate => N-Formimino-L-glutamate. 4-Imidazolone-5-propanoate + H2O <=> N-Formimino-L-glutamate (R02288, EC 3.5.2.7). Catalysed by imidazolonepropionase: AMDHD1 (118649434).
Step 4: N-Formimino-L-glutamate => N-Formyl-L-glutamate. Reaction R02286. No gene is listed for this step.
Step 5: N-Formyl-L-glutamate => L-Glutamate. Reaction R00525. No gene is listed for this step.
- Alternative to steps 4-5: N-Formimino-L-glutamate <=> L-Glutamate. 5-Formiminotetrahydrofolate + L-Glutamate <=> Tetrahydrofolate + N-Formimino-L-glutamate (R02287, EC 2.1.2.5). Catalysed by glutamate formiminotransferase / formiminotetrahydrofolate cyclodeaminase: FTCD (118677267).

## Further reactions
- N(pi)-Methyl-L-histidine => beta-Alanyl-N(pi)-methyl-L-histidine. ATP + N(pi)-Methyl-L-histidine + beta-Alanine <=> ADP + Orthophosphate + beta-Alanyl-N(pi)-methyl-L-histidine (R03286, EC 6.3.2.11). Catalysed by carnosine synthase: CARNS1 (118665217).
- beta-Alanyl-N(pi)-methyl-L-histidine => N(pi)-Methyl-L-histidine. beta-Alanyl-N(pi)-methyl-L-histidine + H2O <=> beta-Alanine + N(pi)-Methyl-L-histidine (R03288, EC 3.4.13.20). Catalysed by beta-Ala-His dipeptidase: CNDP1 (118663607).
- Imidazole-4-acetaldehyde => Imidazole-4-acetate. Imidazole-4-acetaldehyde + NAD+ + H2O <=> Imidazole-4-acetate + NADH + H+ (R04065, EC 1.2.1.3). Catalysed by aldehyde dehydrogenase (NAD+): ALDH3A2 (118649364), ALDH2 (118678500), ALDH1B1 (118667293), ALDH16A1 (118655366); aldehyde dehydrogenase family 9 member A1: ALDH9A1 (118672934); aldehyde dehydrogenase family 7 member A1: ALDH7A1 (118656151).
- N-Formyl-L-aspartate => L-Aspartate. N-Formyl-L-aspartate + H2O <=> Formate + L-Aspartate (R00526, EC 3.5.1.15). Catalysed by aspartoacylase: ASPA (118672401).
- L-Histidine => Carnosine. ATP + L-Histidine + beta-Alanine <=> ADP + Orthophosphate + Carnosine (R01164, EC 6.3.2.11). Catalysed by carnosine synthase: CARNS1.
- Carnosine => L-Histidine. Carnosine + H2O <=> beta-Alanine + L-Histidine (R01166, EC 3.4.13.18, 3.4.13.20). Catalysed by beta-Ala-His dipeptidase: CNDP1; cytosolic nonspecific dipeptidase: CNDP2 (118663332).
- L-Histidine => Histamine. L-Histidine <=> Histamine + CO2 (R01167, EC 4.1.1.22). Catalysed by histidine decarboxylase: HDC (118651667).
- Histamine => Imidazole-4-acetaldehyde. Histamine + Oxygen + H2O <=> Imidazole-4-acetaldehyde + Ammonia + Hydrogen peroxide (R02150, EC 1.4.3.22). Catalysed by diamine oxidase: 118679433, 118679451.
- Histamine => N-Methylhistamine. S-Adenosyl-L-methionine + Histamine <=> S-Adenosyl-L-homocysteine + N-Methylhistamine (R02155, EC 2.1.1.8). Catalysed by histamine N-methyltransferase: HNMT (118662268).
- N-Methylhistamine => Methylimidazole acetaldehyde. N-Methylhistamine + H2O + Oxygen <=> Methylimidazole acetaldehyde + Ammonia + Hydrogen peroxide (R04674, EC 1.4.3.22, 1.4.3.4). Catalysed by monoamine oxidase: 118653905, MAOB (118654668); diamine oxidase: 118679433, 118679451.
- Methylimidazole acetaldehyde => Methylimidazoleacetic acid. Methylimidazole acetaldehyde + NAD+ + H2O <=> Methylimidazoleacetic acid + NADH + H+ (R04996, EC 1.2.1.5). Catalysed by aldehyde dehydrogenase (NAD(P)+): ALDH3A1 (118649407), ALDH3B1 (118665203), 118665207.
- Carnosine => beta-Alanyl-N(pi)-methyl-L-histidine. S-Adenosyl-L-methionine + Carnosine <=> S-Adenosyl-L-homocysteine + beta-Alanyl-N(pi)-methyl-L-histidine (R02144, EC 2.1.1.22). Catalysed by carnosine N-methyltransferase: CARNMT1 (118667450).

## Compounds on the reference map, across all species
L-Glutamate; 2-Oxoglutarate; L-Aspartate; 5-Phospho-alpha-D-ribose 1-diphosphate; L-Histidine; Carnosine; Histamine; N-Formimino-L-glutamate; Urocanate; L-Histidinol; N-Formyl-L-aspartate; N-Formyl-L-glutamate; L-Histidinol phosphate; N(pi)-Methyl-L-histidine; beta-Alanyl-N(pi)-methyl-L-histidine; 3-(Imidazol-4-yl)-2-oxopropyl phosphate; L-Histidinal; 1-(5-Phospho-D-ribosyl)-ATP; Phosphoribosyl-AMP; Imidazole-4-acetate; Imidazol-5-yl-pyruvate; N-Formimino-L-aspartate; 4-Imidazolone-5-propanoate; 1-(5-Phosphoribosyl)imidazole-4-acetate; D-erythro-1-(Imidazol-4-yl)glycerol 3-phosphate; 1-(5'-Phosphoribosyl)-5-amino-4-imidazolecarboxamide; 5-(5-Phospho-D-ribosylaminoformimino)-1-(5-phosphoribosyl)-imidazole-4-carboxamide; N-(5'-Phospho-D-1'-ribulosylformimino)-5-amino-1-(5''-phospho-D-ribosyl)-4-imidazolecarboxamide; N-Methylhistamine; Imidazole-4-acetaldehyde; (1-Ribosylimidazole)-4-acetate; 4-Imidazolone-5-acetate; 4-(beta-Acetylaminoethyl)imidazole; Hydantoin-5-propionate; Imidazole lactate; Ergothioneine; Thiourocanic acid; 4-Oxoglutaramate; Hercynine; Methylimidazole acetaldehyde; Methylimidazoleacetic acid; N-Carbamyl-L-glutamate; Isoglutamine; Formylisoglutamine; Dihydrourocanate; S-(Hercyn-2-yl)-L-cysteine S-oxide; gamma-L-Glutamyl-S-(hercyn-2-yl)-L-cysteine S-oxide

This pathway is Histidine metabolism - Myotis myotis (greater mouse-eared bat).
KEGG pathway mmyo00340
Class: Metabolism > Amino acid metabolism

## Modules complete in this genome
- Histidine degradation, histidine => N-formiminoglutamate => glutamate (M00045)

## Related pathways
- Pentose phosphate pathway; Purine metabolism; Alanine, aspartate and glutamate metabolism
